DUMP biosynthesis in Corynebacterium liangguodongii

Class: Pyrimidine metabolism. Proteins placed by automatic annotation (unreviewed entries).

Sub-pathway: dUMP from dCTP
Step 1 of 1: dCTP deaminase (dUMP-forming) (EC 3.5.4.30). Genes: dcd (C3E79_09980, A0A2S0WG69)
  dCTP + 2 H2O = dUMP + NH4(+) + diphosphate [RHEA:19205]

Sub-pathway: dUMP from dCTP (dUTP route)
Step 2 of 2: dUTP diphosphatase (EC 3.6.1.23). Genes: dut (C3E79_06370, A0A2S0WED5)
  dUTP + H2O = dUMP + diphosphate + H(+) [RHEA:10248]
